# Cyanoamino acid metabolism - Phormidium yuhuli
KEGG pathway pyh00460
Organism: Phormidium yuhuli (Prokaryotes > Bacteria > Cyanobacteriota > Phormidium)
The steps and any description are KEGG's general ones. This genome's genes are matched to them by orthology.
Only part of this genome's gene assignments is listed here.
Class: Metabolism > Metabolism of other amino acids

Reactions
  Formamide => Ammonia. Formamide + H2O <=> Formate + Ammonia (R00524, EC 3.5.1.49). Catalysed by formamidase: NEA10_15750.
  L-Asparagine => L-Aspartate. L-Asparagine + H2O <=> L-Aspartate + Ammonia (R00485, EC 3.5.1.1). Catalysed by L-asparaginase: NEA10_11520; L-asparaginase / beta-aspartyl-peptidase: NEA10_12345.
  3-Cyano-L-alanine => gamma-Glutamyl-beta-cyanoalanine. 3-Cyano-L-alanine + L-Glutamate <=> gamma-Glutamyl-beta-cyanoalanine + H2O (R03970, EC 2.3.2.2). Catalysed by gamma-glutamyltranspeptidase / glutathione hydrolase: ggt (NEA10_05165).
  3-Aminopropiononitrile => gamma-Glutamyl-beta-aminopropiononitrile. 3-Aminopropiononitrile + L-Glutamate <=> gamma-Glutamyl-beta-aminopropiononitrile + H2O (R03971, EC 2.3.2.2). Catalysed by gamma-glutamyltranspeptidase / glutathione hydrolase: ggt.
  Dhurrin => (S)-4-Hydroxymandelonitrile. Dhurrin + H2O <=> (S)-4-Hydroxymandelonitrile + beta-D-Glucose (R10035, EC 3.2.1.21). Catalysed by beta-glucosidase: NEA10_14620.
  Glycine <=> L-Serine. 5,10-Methylenetetrahydrofolate + Glycine + H2O <=> Tetrahydrofolate + L-Serine (R00945, EC 2.1.2.1). Catalysed by glycine hydroxymethyltransferase: NEA10_10415.
  Prunasin => Mandelonitrile. Prunasin + H2O <=> Mandelonitrile + D-Glucose (R02558, EC 3.2.1.21). Catalysed by beta-glucosidase: NEA10_14620.
  Amygdalin => Prunasin. Prunasin + D-Glucose <=> Amygdalin + H2O (R02985, EC 3.2.1.21). Catalysed by beta-glucosidase: NEA10_14620.
  Lotaustralin => (2R)-2-Hydroxy-2-methylbutanenitrile. Lotaustralin + H2O <=> (2R)-2-Hydroxy-2-methylbutanenitrile + beta-D-Glucose (R10039, EC 3.2.1.21). Catalysed by beta-glucosidase: NEA10_14620.
  Linamarin => Acetone cyanohydrin. Linamarin + H2O <=> Acetone cyanohydrin + beta-D-Glucose (R10040, EC 3.2.1.21). Catalysed by beta-glucosidase: NEA10_14620.
